Selenocompound metabolism in Solibaculum mannosilyticum
Subsystem of 2751154.3 (emmamglass/ProbioticsAndWomensHealth), a genome-scale metabolic model of Solibaculum mannosilyticum. It holds 6 reactions and 17 genes.
The model file names no subsystems; reactions are grouped by the subsystem or pathway that their identifiers have in BiGG, VMH, KEGG or MetaCyc, so a group may be only a fragment of its pathway.
Identifiers like rpe:RPE_1761 are KEGG genes, often of other species, which seem to stand in for this genome's matching genes.

1. ATP:selenate adenylyltransferase (rxn23129_c), EC 2.7.7.4
   Selenate + ATP <=> PPi + Adenylylselenate  (cytosol)
   Genes: rpe:RPE_1761 or nio:NITINOP_1277 or anc:GBB76_10480 or bob:GN304_01215 or gdj:Gdia_3126 or oca:OCAR_7391 or cdq:BOQ54_18705

2. Hydrogen selenide:NADP+ oxidoreductase (rxn32752_c), EC 1.8.1.-, 1.8.1.9
   3 NADPH + Selenite + 4 H+ <=> 3 H2O + 3 NADP + Selenide  (cytosol)
   Genes: ibu:IB211_00101 or tto:Thethe_00474 or psim:KR76_26690 or fpla:A4U99_07885 or mye:AB431_13555

3. methaneselenol:NADP+ oxidoreductase (rxn16213_c), EC 1.8.1.9
   Methylselenic acid + 2 NADPH + 3 H+ <=> Methaneselenol + 2 H2O + 2 NADP  (cytosol)
   Genes: ibu:IB211_00101 or tto:Thethe_00474 or psim:KR76_26690 or fpla:A4U99_07885 or mye:AB431_13555

4. O-phosphorylhomoserine phosphate-lyase (adding selenocysteine) (rxn31264_c), EC 2.5.1.48
   O-Phosphorylhomoserine + Selenocysteine <=> Selenocystathionine + Phosphate  (cytosol)
   Genes: lpav:PLANPX_0606

5. Selenocystathionine L-homocysteine-lyase (deaminating) (rxn03379_c), EC 4.4.1.8
   H2O + Selenocystathionine <=> NH3 + Pyruvate + Selenohomocysteine  (cytosol)
   Genes: tta:Theth_1508

6. 5-methyltetrahydropteroyltri-L-glutamate:L-selenohomocysteine Se-methyltransferase (rxn16206_c), EC 2.1.1.13, 2.1.1.14
   5-Methyltetrahydropteroyltri-L-glutamate + Selenohomocysteine <=> Tetrahydropteroyltri-L-glutamate + Selenomethionine  (cytosol)
   Genes: rus:RBI_I01351 or ccel:CCDG5_2045 or eel:EUBELI_01383